Heme O biosynthesis in Zoogloea oleivorans

Class: Porphyrin-containing compound metabolism. Proteins placed by automatic annotation (unreviewed entries).

Sub-pathway: heme O from protoheme
Step 1 of 1: heme o synthase (EC 2.5.1.141). Genes: ctaB (ETQ85_21320, A0A6C2CHZ1)
  heme b + (2E,6E)-farnesyl diphosphate + H2O = Fe(II)-heme o + diphosphate [RHEA:28070]
